Aspartate biosynthesis I

Organism: Brassica rapa
Source: Plant Reactome R-BRA-1119281; GO: L-aspartate biosynthetic process (GO:0006532)

Inferred computationally, by protein orthology, from the curated rice pathway; names of forms and residue numbers follow that pathway's proteins.

Part of: Amino acid biosynthesis

Steps:

Step 1. Aspartate aminotransferase
L-Glu + OA → L-Asp + 2OG
Location: cytosol
Catalyst: aspartate transaminase, L-aspartate:2-oxoglutarate transaminase activity (EC 2.6.1.1)
Where:
  L-Glu = L-glutamate(1-)
  OA = oxaloacetate(2-)
  L-Asp = L-aspartate(1-)
  2OG = 2-oxoglutarate(2-)
  aspartate transaminase = any of Homologues of aspartate transaminase (LOC_OS02G14110), Homologues of aspartate transaminase (LOC_OS02G55420), Homologues of aspartate aminotransferase (LOC_OS01G55540), A04p022190.1_BraROA
  Homologues of aspartate transaminase (LOC_OS02G14110) = any of A05p016810.1_BraROA, A04p029140.1_BraROA
  Homologues of aspartate transaminase (LOC_OS02G55420) = any of A01p006540.1_BraROA, A03p066240.1_BraROA
  Homologues of aspartate aminotransferase (LOC_OS01G55540) = any of A10p026590.1_BraROA, A02g501190.1_BraROA
Follows, from another pathway: Asparaginase (in Asparagine degradation I)
Leads on, in another pathway, to: Formation of L-Asn catalyzed by asparagine synthase (in Asparagine biosynthesis)

Members (7): A01p006540.1_BraROA, A02g501190.1_BraROA, A03p066240.1_BraROA, A04p022190.1_BraROA, A04p029140.1_BraROA, A05p016810.1_BraROA, A10p026590.1_BraROA